A KEGG organism pathway
Organism: Azospirillum thermophilum (Prokaryotes > Bacteria > Alphaproteobacteria > Azospirillum)
Projected from a reference pathway through KEGG orthologs, so not all of it need apply to this organism.

## Genes
DEW08_07085: DNA polymerase III subunit epsilon [K02342; EC 2.7.7.7]
DEW08_07795: DNA polymerase III [K02342; EC 2.7.7.7]
DEW08_09170: exonuclease [K02342; EC 2.7.7.7]
DEW08_17405: exonuclease [K02342; EC 2.7.7.7]
DEW08_05965: DNA polymerase III subunit alpha [K02337; EC 2.7.7.7]
DEW08_15585: DNA polymerase III subunit gamma/tau [K02343; EC 2.7.7.7]
DEW08_12850: DNA polymerase III subunit delta' [K02341; EC 2.7.7.7]
DEW08_07145: DNA polymerase III subunit delta [K02340; EC 2.7.7.7]
DEW08_23605: DNA polymerase III subunit chi [K02339; EC 2.7.7.7]
DEW08_01675: hypothetical protein [K02338; EC 2.7.7.7]
DEW08_07950: DNA polymerase III subunit beta [K02338; EC 2.7.7.7]
DEW08_13815: replicative DNA helicase [K02314; EC 5.6.2.3]
DEW08_03365: DNA primase [K02316; EC 2.7.7.101]
DEW08_02210: single-stranded DNA-binding protein [K03111]
DEW08_04075: ribonuclease HI [K03469; EC 3.1.26.4]
DEW08_23100: ribonuclease HII [K03470; EC 3.1.26.4]
DEW08_00515: DNA polymerase I [K02335; EC 2.7.7.7]

Name of this pathway: DNA replication - Azospirillum thermophilum
KEGG pathway azz03030
Class: Genetic Information Processing > Replication and repair

A complex network of interacting proteins and enzymes is required for DNA replication. Generally, DNA replication follows a multistep enzymatic pathway. At the DNA replication fork, a DNA helicase (DnaB or MCM complex) precedes the DNA synthetic machinery and unwinds the duplex parental DNA in cooperation with the SSB or RPA. On the leading strand, replication occurs continuously in a 5 to 3 direction, whereas on the lagging strand, DNA replication occurs discontinuously by synthesis and joining of short Okazaki fragments. In prokaryotes, the leading strand replication apparatus consists of a DNA polymerase (pol III core), a sliding clamp (beta), and a clamp loader (gamma delta complex). The DNA primase (DnaG) is needed to form RNA primers. Normally, during replication of the lagging-strand DNA template, an RNA primer is removed either by an RNase H or by the 5 to 3 exonuclease activity of DNA pol I, and the DNA ligase joins the Okazaki fragments. In eukaryotes, three DNA polymerases (alpha, delta, and epsilon) have been identified. DNA primase forms a permanent complex with DNA polymerase alpha. PCNA and RFC function as a clamp and a clamp loader. FEN 1 and RNase H1 remove the RNA from the Okazaki fragments and DNA ligase I joins the DNA.
